One CAZy family.
Mechanism: b-elimination
3D Structure Status: 8-fold β-propeller

Activities (name, then the residues and bonds around the reacting bond, then the reactant):
EC 4.2.2.23: rhamnogalacturonan lyase aDGalpA 1,2 aLRhap 1,4 aDGalpA 1,2 aLRhap
EC 4.2.2.24: exo-unsaturated rhamnogalacturonan lyase [aDGalpA_UNS 1,2 aLRhap 1,4 aDGalpA 1,2 aLRhap
Characterized enzymes:
rhamnogalacturonan I lyase (YesW;BLi01376;BL03786), EC 4.2.2.23 - Bacillus licheniformis DSM 13 = ATCC 14580; GenBank AAU40280.1; UniProt Q65KY4; PDB 4CAG
endo-rhamnogalacturonan lyase (YesW; BSU07050), EC 4.2.2.23 - Bacillus subtilis subsp. subtilis str. 168; GenBank CAB12524.1; UniProt A0A6M4JDV3, O31526; PDB 2Z8R, 2Z8S, 2ZUX
exo-unsaturated rhamnogalacturonan lyase (YesX; BSU07060), EC 4.2.2.24 - Bacillus subtilis subsp. subtilis str. 168; GenBank CAB12525.1; UniProt A0A6M4JFS4, O31527; PDB 2ZUY
rhamnogalacturonan lyase (Yesw_1; Bo3128; Bovatus_03128), EC 4.2.2.23 - Bacteroides ovatus ATCC 8483; GenBank ALJ47736.1
rhamnogalacturonan lyase (Yesw_2; Bo4416; Bovatus_04416), EC 4.2.2.23 - Bacteroides ovatus ATCC 8483; GenBank ALJ49009.1
rhamnogalacturonan lyase (BT4175; BT_4175), EC 4.2.2.23 - Bacteroides thetaiotaomicron VPI-5482; GenBank AAO79280.1; UniProt Q8A046
rhamnogalacturonan lyase 11A (CJA_3559) (Rgl11A), EC 4.2.2.23 - Cellvibrio japonicus Ueda107; GenBank ACE83155.1; UniProt B3PGW4, Q9AF09
rhamnogalacturonan lyase 11Y (Rgl11Y;Ccel_0739) (Rgl11Y), EC 4.2.2.23 - Ruminiclostridium cellulolyticum H10; GenBank ACL75117.1; UniProt B8I7W0, Q9EYQ1

Name of this entry: Polysaccharide Lyase family PL11.